# Lipid metabolism > galactolipid and sulfolipid synthesis > monogalactosyldiacylglycerol synthase

Organism: Galdieria sulphuraria
Source: MapMan bin assignment (Mercator4 X4, Ensembl Plants 39)

Genes assigned to this bin (1):
- Gasu_39500 (1,2-diacylglycerol 3-beta-galactosyltransferase)

Identifier: 5.3.1
Parent bin: Lipid metabolism > galactolipid and sulfolipid synthesis
